One subsystem of model_VN_M9_vio-o2 (27410/group-assignment-2021-group_1_vibrio_natriegens_2021), a genome-scale metabolic model of Vibrio natriegens NBRC 15636 = ATCC 14048 = DSM 759: 3 reactions and 4 genes.
The model file names no subsystems; reactions are grouped by the subsystem or pathway that their identifiers have in BiGG, VMH, KEGG or MetaCyc, so a group may be only a fragment of its pathway.

- Crotonoyl-CoA + H+ + NADH => Butanoyl-CoA + NAD+ in the cytosol. Acyl-CoA dehydrogenase (butanoyl-CoA) (EC 1.3.99.2), encoded by WP_020336012.1.
- H+ + Trans-Hex-2-enoyl-CoA + NADH => Hexanoyl-CoA (n-C6:0CoA) + NAD+ in the cytosol. Acyl-CoA dehydrogenase (hexanoyl-CoA) (EC 1.3.1.44), encoded by WP_020335125.1 or WP_020336012.1.
- ATP + CoA + Tetradecanoate (n-C14:0) => AMP + Diphosphate + Tetradecanoyl-CoA (n-C14:0CoA) in the cytosol. Fatty acid  CoA ligase  tetradecanoate, encoded by WP_020334968.1 or WP_020335574.1.

Subsystem: Fatty Acid Degradation